One subsystem of EMBL GEMs Lactobacillus farraginis DSM 18382 JCM 14108, a genome-scale metabolic model of Lactobacillus farraginis DSM 18382 JCM 14108: 48 reactions and 9 genes.
The model file names no subsystems; reactions are grouped by the subsystem or pathway that their identifiers have in BiGG, VMH, KEGG or MetaCyc, so a group may be only a fragment of its pathway.

- 2-Acyl-sn-glycero-3-phosphoethanolamine (n-C12:0) + ATP + Dodecanoate (n-C12:0) → AMP + Phosphatidylethanolamine (didodecanoyl, n-C12:0) + Diphosphate in the cytosol. 2-acyl-glycerophospho-ethanolamine acyltransferase (n-C12:0), no gene assigned.
- 2-Acyl-sn-glycero-3-phosphoethanolamine (n-C14:0) + ATP + Tetradecanoate (n-C14:0) → AMP + Phosphatidylethanolamine (ditetradecanoyl, n-C14:0) + Diphosphate in the cytosol. 2-acyl-glycerophospho-ethanolamine acyltransferase (n-C14:0), no gene assigned.
- 2-Acyl-sn-glycero-3-phosphoethanolamine (n-C14:1) + ATP + Tetradecenoate (n-C14:1) → AMP + Phosphatidylethanolamine (ditetradec-7-enoyl, n-C14:1) + Diphosphate in the cytosol. 2-acyl-glycerophospho-ethanolamine acyltransferase (n-C14:1), no gene assigned.
- 2-Acyl-sn-glycero-3-phosphoethanolamine (n-C16:0) + ATP + Hexadecanoate (n-C16:0) → AMP + Phosphatidylethanolamine (dihexadecanoyl, n-C16:0) + Diphosphate in the cytosol. 2-acyl-glycerophospho-ethanolamine acyltransferase (n-C16:0) (EC 2.3.1.40), no gene assigned.
- Acetol + H+ + NADH → (R)-Propane-1,2-diol + NAD+ in the cytosol. Aldose reductase (acetol), encoded by WP_035180919.1.
- Glycerophosphoglycerol + H2O → Glycerol + Glycerol 3-phosphate + H+ in the cytosol. Glycerophosphodiester phosphodiesterase (Glycerophosphoglycerol) (EC 3.1.4.46), encoded by WP_035177341.1 or WP_035178561.1 or WP_035180546.1 or WP_035180556.1.
- Glycerol 3-phosphate + Cis-hexadec-9-enoyl-[acyl-carrier protein] (n-C16:1) → 1-hexadec-9-enoyl-sn-glycerol 3-phosphate + Acyl carrier protein in the cytosol. Glycerol-3-phosphate acyltransferase (C16:1) (EC 2.3.1.15), encoded by WP_035179645.1.
- 1-hexadec-9-enoyl-sn-glycerol 3-phosphate + Cis-hexadec-9-enoyl-[acyl-carrier protein] (n-C16:1) → Acyl carrier protein + 1,2-dihexadec-9-enoyl-sn-glycerol 3-phosphate in the cytosol. 1-hexadec-7-enoyl-sn-glycerol 3-phosphate O-acyltransferase (n-C16:1) (EC 2.3.1.51), no gene assigned.
- CTP + H+ + 1,2-dihexadec-9-enoyl-sn-glycerol 3-phosphate → CDP-1,2-dihexadec-9-enoylglycerol + Diphosphate in the cytosol. CDP-diacylglycerol synthetase (n-C16:1) (EC 2.7.7.41), encoded by WP_035177260.1.
- CDP-1,2-dihexadec-9-enoylglycerol + L-Serine → CMP + H+ + Phosphatidylserine (dihexadec-9-enoyl, n-C16:1) in the cytosol. Phosphatidylserine syntase (n-C16:1) (EC 2.7.8.8), no gene assigned.
- H+ + Phosphatidylserine (dihexadec-9-enoyl, n-C16:1) → CO2 + Phosphatidylethanolamine (dihexadec-9enoyl, n-C16:1) in the cytosol. Phosphatidylserine decarboxylase (n-C16:1) (EC 4.1.1.65), no gene assigned.
- H2O + 1,2-dihexadec-9-enoyl-sn-glycerol 3-phosphate → 1,2-Diacyl-sn-glycerol (dihexadec-9-enoyl, n-C16:1) + Phosphate in the cytosol. Phosphatidate phosphatase (n-C16:1), no gene assigned.
- 1,2-Diacyl-sn-glycerol (dihexadec-9-enoyl, n-C16:1) + ATP → ADP + H+ + 1,2-dihexadec-9-enoyl-sn-glycerol 3-phosphate in the cytosol. Diacylglycerol kinase (n-C16:1), encoded by WP_035179227.1.
- Glycerol 3-phosphate + Octadecanoyl-ACP (n-C18:0ACP) → 1-octadecanoyl-sn-glycerol 3-phosphate + Acyl carrier protein in the cytosol. Glycerol-3-phosphate acyltransferase (C18:0) (EC 2.3.1.15), encoded by WP_035179645.1.
- 1-octadecanoyl-sn-glycerol 3-phosphate + Octadecanoyl-ACP (n-C18:0ACP) → Acyl carrier protein + 1,2-dioctadecanoyl-sn-glycerol 3-phosphate in the cytosol. 1-octadecanoyl-sn-glycerol 3-phosphate O-acyltransferase (n-C18:0) (EC 2.3.1.51), no gene assigned.
- CTP + H+ + 1,2-dioctadecanoyl-sn-glycerol 3-phosphate → CDP-1,2-dioctadecanoylglycerol + Diphosphate in the cytosol. CDP-diacylglycerol synthetase (n-C18:0) (EC 2.7.7.41), encoded by WP_035177260.1.
- CDP-1,2-dioctadecanoylglycerol + H2O → CMP + 2 H+ + 1,2-dioctadecanoyl-sn-glycerol 3-phosphate in the cytosol. CDP-Diacylglycerol pyrophostatase (n-C18:0) (EC 3.6.1.26), no gene assigned.
- H2O + 1,2-dioctadecanoyl-sn-glycerol 3-phosphate → 1,2-Diacyl-sn-glycerol (dioctadecanoyl, n-C18:0) + Phosphate in the cytosol. Phosphatidate phosphatase (n-C18:0), no gene assigned.
- 1,2-Diacyl-sn-glycerol (dioctadecanoyl, n-C18:0) + ATP → ADP + H+ + 1,2-dioctadecanoyl-sn-glycerol 3-phosphate in the cytosol. Diacylglycerol kinase (n-C18:0), encoded by WP_035179227.1.
- CDP-1,2-dioctadecanoylglycerol + L-Serine → CMP + H+ + Phosphatidylserine (dioctadecanoyl, n-C18:0) in the cytosol. Phosphatidylserine syntase (n-C18:0) (EC 2.7.8.8), no gene assigned.
- H+ + Phosphatidylserine (dioctadecanoyl, n-C18:0) → CO2 + Phosphatidylethanolamine (dioctadecanoyl, n-C18:0) in the cytosol. Phosphatidylserine decarboxylase (n-C18:0) (EC 4.1.1.65), no gene assigned.
- Glycerol 3-phosphate + Cis-octadec-11-enoyl-[acyl-carrier protein] (n-C18:1) → 1-octadec-11-enoyl-sn-glycerol 3-phosphate + Acyl carrier protein in the cytosol. Glycerol-3-phosphate acyltransferase (C18:1) (EC 2.3.1.15), encoded by WP_035179645.1.
- 1-octadec-11-enoyl-sn-glycerol 3-phosphate + Cis-octadec-11-enoyl-[acyl-carrier protein] (n-C18:1) → Acyl carrier protein + 1,2-dioctadec-11-enoyl-sn-glycerol 3-phosphate in the cytosol. 1-octadec-7-enoyl-sn-glycerol 3-phosphate O-acyltransferase (n-C18:1) (EC 2.3.1.51), no gene assigned.
- CTP + H+ + 1,2-dioctadec-11-enoyl-sn-glycerol 3-phosphate → CDP-1,2-dioctadec-11-enoylglycerol + Diphosphate in the cytosol. CDP-diacylglycerol synthetase (n-C18:1) (EC 2.7.7.41), encoded by WP_035177260.1.
- CDP-1,2-dioctadec-11-enoylglycerol + L-Serine → CMP + H+ + Phosphatidylserine (dioctadec-11-enoyl, n-C18:1) in the cytosol. Phosphatidylserine syntase (n-C18:1) (EC 2.7.8.8), no gene assigned.
- H+ + Phosphatidylserine (dioctadec-11-enoyl, n-C18:1) → CO2 + Phosphatidylethanolamine (dioctadec-11-enoyl, n-C18:1) in the cytosol. Phosphatidylserine decarboxylase (n-C18:1) (EC 4.1.1.65), no gene assigned.
- Glycerol 3-phosphate + NAD+ ⇌ Dihydroxyacetone phosphate + H+ + NADH in the cytosol. Glycerol-3-phosphate dehydrogenase (NAD) (EC 1.1.1.94), encoded by WP_035180861.1.
- 2-Acyl-sn-glycero-3-phosphoethanolamine (n-C16:1) + H2O → Sn-Glycero-3-phosphoethanolamine + H+ + Hexadecenoate (n-C16:1) in the cytosol. Lysophospholipase L2 (2-acylglycerophosphoethanolamine, n-C16:1), no gene assigned.
- Sn-Glycero-3-phosphoethanolamine + H2O → Ethanolamine + Glycerol 3-phosphate + H+ in the cytosol. Glycerophosphodiester phosphodiesterase (Glycerophosphoethanolamine) (EC 3.1.4.46), encoded by WP_035177341.1 or WP_035178561.1 or WP_035180546.1 or WP_035180556.1.
- 2-Acyl-sn-glycero-3-phosphoethanolamine (n-C16:1) + ATP + Hexadecenoate (n-C16:1) → AMP + Phosphatidylethanolamine (dihexadec-9enoyl, n-C16:1) + Diphosphate in the cytosol. 2-acyl-glycerophospho-ethanolamine acyltransferase (n-C16:1), no gene assigned.
- 2-Acyl-sn-glycero-3-phosphoethanolamine (n-C18:0) + H2O → Sn-Glycero-3-phosphoethanolamine + H+ + Octadecanoate (n-C18:0) in the cytosol. Lysophospholipase L2 (2-acylglycerophosphoethanolamine, n-C18:0) (EC 3.1.1.5), no gene assigned.
- 2-Acyl-sn-glycero-3-phosphoethanolamine (n-C18:1) + H2O → Sn-Glycero-3-phosphoethanolamine + H+ + Octadecenoate (n-C18:1) in the cytosol. Lysophospholipase L2 (2-acylglycerophosphoethanolamine, n-C18:1), no gene assigned.
- H2O + Phosphatidylethanolamine (didodecanoyl, n-C12:0) → 2-Acyl-sn-glycero-3-phosphoethanolamine (n-C12:0) + Dodecanoate (n-C12:0) + H+ in the periplasm. Phospholipase A1 (phosphatidylethanolamine, n-C12:0) (periplasm), no gene assigned.
- H2O + Phosphatidylethanolamine (ditetradecanoyl, n-C14:0) → 2-Acyl-sn-glycero-3-phosphoethanolamine (n-C14:0) + H+ + Tetradecanoate (n-C14:0) in the periplasm. Phospholipase A1 (phosphatidylethanolamine, n-C14:0) (periplasm), no gene assigned.
- H2O + Phosphatidylethanolamine (ditetradec-7-enoyl, n-C14:1) → 2-Acyl-sn-glycero-3-phosphoethanolamine (n-C14:1) + H+ + Tetradecenoate (n-C14:1) in the periplasm. Phospholipase A1 (phosphatidylethanolamine, n-C14:1) (periplasm), no gene assigned.
- H2O + Phosphatidylethanolamine (dihexadecanoyl, n-C16:0) → 2-Acyl-sn-glycero-3-phosphoethanolamine (n-C16:0) + H+ + Hexadecanoate (n-C16:0) in the periplasm. Phospholipase A1 (phosphatidylethanolamine, n-C16:0) (periplasm) (EC 3.1.1.32), no gene assigned.
- H2O + Phosphatidylethanolamine (dihexadec-9enoyl, n-C16:1) → 2-Acyl-sn-glycero-3-phosphoethanolamine (n-C16:1) + H+ + Hexadecenoate (n-C16:1) in the periplasm. Phospholipase A1 (phosphatidylethanolamine, n-C16:1) (periplasm), no gene assigned.
- H2O + Phosphatidylethanolamine (dioctadecanoyl, n-C18:0) → 2-Acyl-sn-glycero-3-phosphoethanolamine (n-C18:0) + H+ + Octadecanoate (n-C18:0) in the periplasm. Phospholipase A1 (phosphatidylethanolamine, n-C18:0) (periplasm) (EC 3.1.1.32), no gene assigned.
- H2O + Phosphatidylethanolamine (dioctadec-11-enoyl, n-C18:1) → 2-Acyl-sn-glycero-3-phosphoethanolamine (n-C18:1) + H+ + Octadecenoate (n-C18:1) in the periplasm. Phospholipase A1 (phosphatidylethanolamine, n-C18:1) (periplasm), no gene assigned.
- 5 H+ + 3 NADH + Sulfite → 3 H2O + Hydrogen sulfide + 3 NAD+ in the cytosol. Sulfite reductase, no gene assigned.
- 1,2-Diacyl-sn-glycerol (didodecanoyl, n-C12:0) + ATP → ADP + H+ + 1,2-didodecanoyl-sn-glycerol 3-phosphate in the cytosol. Diacylglycerol kinase (n-C12:0), encoded by WP_035179227.1.
- H2O + 1,2-didodecanoyl-sn-glycerol 3-phosphate → 1,2-Diacyl-sn-glycerol (didodecanoyl, n-C12:0) + Phosphate in the cytosol. Phosphatidate phosphatase (n-C12:0), no gene assigned.
- 1,2-Diacyl-sn-glycerol (ditetradecanoyl, n-C14:0) + ATP → ADP + H+ + 1,2-ditetradecanoyl-sn-glycerol 3-phosphate in the cytosol. Diacylglycerol kinase (n-C14:0), encoded by WP_035179227.1.
- H2O + 1,2-ditetradecanoyl-sn-glycerol 3-phosphate → 1,2-Diacyl-sn-glycerol (ditetradecanoyl, n-C14:0) + Phosphate in the cytosol. Phosphatidate phosphatase (n-C14:0), no gene assigned.
- 1,2-Diacyl-sn-glycerol (ditetradec-7-enoyl, n-C14:1) + ATP → ADP + H+ + 1,2-ditetradec-7-enoyl-sn-glycerol 3-phosphate in the cytosol. Diacylglycerol kinase (n-C14:1), encoded by WP_035179227.1.
- H2O + 1,2-ditetradec-7-enoyl-sn-glycerol 3-phosphate → 1,2-Diacyl-sn-glycerol (ditetradec-7-enoyl, n-C14:1) + Phosphate in the cytosol. Phosphatidate phosphatase (n-C14:1), no gene assigned.
- 1,2-Diacyl-sn-glycerol (dihexadecanoyl, n-C16:0) + ATP → ADP + H+ + 1,2-dihexadecanoyl-sn-glycerol 3-phosphate in the cytosol. Diacylglycerol kinase (n-C16:0) (EC 2.7.1.107), encoded by WP_035179227.1.
- H2O + 1,2-dihexadecanoyl-sn-glycerol 3-phosphate → 1,2-Diacyl-sn-glycerol (dihexadecanoyl, n-C16:0) + Phosphate in the cytosol. Phosphatidate phosphatase (n-C16:0) (EC 3.1.3.4), no gene assigned.

Genes: WP_035180919.1, WP_035179227.1, WP_035177260.1, WP_035179645.1, WP_035180861.1, WP_035177341.1, WP_035178561.1, WP_035180546.1, WP_035180556.1

Subsystem: Glycerophospholipid metabolism